Organism: Methylobrevis pamukkalensis. Proteins placed by automatic annotation (unreviewed entries).

Member: dTDP-4-dehydrorhamnose 3,5-epimerase (EC 5.1.3.13). Genes: rfbC (A6302_03223, A0A1E3H0W1)
  dTDP-4-dehydro-6-deoxy-alpha-D-glucose = dTDP-4-dehydro-beta-L-rhamnose [RHEA:16969]
Member: dTDP-4-dehydrorhamnose reductase (EC 1.1.1.133). Genes: rmlD (A6302_03225, A0A1E3GZF7)
  dTDP-beta-L-rhamnose + NADP(+) = dTDP-4-dehydro-beta-L-rhamnose + NADPH + H(+) [RHEA:21796]

Pathway: dTDP-L-rhamnose biosynthesis (carbohydrate biosynthesis) in Methylobrevis pamukkalensis.
